KDO(2)-lipid A biosynthesis in Novosphingobium malaysiense

Class: Glycolipid biosynthesis. Proteins placed by automatic annotation (unreviewed entries).

Other members. Genes: acpP (LK12_09270, A0A0B1ZPE0)
